# Coenzyme metabolism > molybdenum cofactor biosynthesis > modification > molybdopterin sulfurase (ABA3)

Organism: Hordeum vulgare
Source: MapMan bin assignment (PLAZA 5.0)

Genes assigned to this bin (1):
- Horvu_MOREX_7H01G640200

Identifier: 7.1.4.1
Parent bin: Coenzyme metabolism > molybdenum cofactor biosynthesis > modification
